EMBL GEMs Stenotrophomonas panacihumi JCM 16536: Exchange and demand reactions
Organism: Stenotrophomonas panacihumi JCM 16536
155 reactions.

Boundary reactions, extracellular space, both ways: D-Glucose; H2O; H+; 2-Phosphoglycolate; L-Leucine; 3-Hydroxypropanoate; 3-Methylbutanoic acid; 3-Oxoadipate; 4-Aminobenzoate; 4-Hydroxybenzoate; L-Alanine; Chloride; Dextrin; 4-Aminobutanoate; Acetaldehyde; Acetate; Phosphate; Adenosine; Ammonium; Adenine; 2-Oxoglutarate; L-Malate; D-Alanyl-D-alanine; L-Asparagine; D-Alanine; Glycine; L-Arginine; Maltotriose; N-Acetyl-D-glucosamine(anhydrous)N-Acetylmuramic acid; D Arabinose; Fe3+; L-Lysine; Ornithine; L-Aspartate; Arsenite; Arsenate; Potassium; L-Proline; Beta-Alanine; Cellobiose; Methanol; Butyrate (n-C4:0); Benzoate; Calcium; Cellulose (n=4 repeating units); Choline sulfate; Citrate; Magnesium; Mn2+; Co2+; Zinc; Succinate; Formate; Cold adapted KDO(2)-lipid (A); Oxalate; CO2; Cu2+; O2; L-Glutamate; Cytidine; Deoxyadenosine; Decanoate (n-C10:0); Deoxycytidine; Dodecanoate (n-C12:0); D-Serine; Deoxyuridine; Celluose (n=500 repeating units, beta-1,4 glc); D-Galacturonate; Hexadecanoate (n-C16:0); Hexadecenoate (n-C16:1); Octadecanoate (n-C18:0); Octadecenoate (n-C18:1); Tetradecanoate (n-C14:0); Ethanol; H2; Fe2+; Enterochelin; Fe-enterobactin; L-Fucose; Fumarate; Sn-Glycero-3-phosphoethanolamine; D-Galactose; L-Galactonate; D-Galactonate; D-Gluconate; D-Glucuronate; Beta-1,3/1,4-glucan (Barley, n=1500, Glc beta1->3,4 Glc); Beta-1,3/1,4-glucan (Barley, n=6, Glc beta1->3,4 Glc); Beta-1,3/1,4-glucan (Barley, n=4, Glc beta1->3,4 Glc); D-Glutamate; Glycine betaine; Glycerol; Guanine; Hydrogen sulfide; 4-Hydroxyphenylacetate; Hypoxanthine; Isobutyrate; Isocitrate; L-Idonate; L-Isoleucine; Indole; Myo-Inositol; KDO(2)-lipid IV(A); Lactose; KDO(2)-lipid (A); L-Lactate; Maltohexaose; D-Mannose 1-phosphate; Mannotetraose; L-Methionine; Molybdate; Nicotinate; NMN; Nitrite; N Ribosylnicotinamide C11H15N2O5; Nitrate; Nitric oxide; Uridine; Oxaloacetate; Undecaprenyl diphosphate galactose-rhamnose-mannose-abequose-acetyl; Octanoate (n-C8:0); Orotate; Phenylacetic acid; Propionate (n-C3:0); Putrescine; Pyridoxamine; Pyridoxine; Pyruvate; Sulfate; Raffinose; Ribitol; Spermidine; Salmochelin-S4-Fe-III; Salmochelin-S4; D-Sorbitol; Shikimate; Sulfite; Sulfur; Sucrose; D-tartrate; Thymidine; Toluene; Trehalose; Thiosulfate; Tetradecenoate (n-C14:1); Xylan (12 backbone units, 3 glcur side chain); Xylan (4 backbone units, 1 glcur side chain); Xylan (8 backbone units, 2 glcur side chain).

Boundary reactions, cytosol, leaves the system: 2-Octaprenyl-6-hydroxyphenol; 4-Hydroxy-benzyl alcohol; 5'-deoxyribose; Heme O; Lipoate (protein bound); Molybdate; Siroheme.